A KEGG organism pathway
Organism: Rhodovastum atsumiense (Prokaryotes > Bacteria > Alphaproteobacteria > Rhodovastum)
Derived from the reference map by orthology, which does not show that the pathway is active here.

[Reactions]
- 1D-myo-Inositol 3-phosphate => myo-Inositol. 1D-myo-Inositol 3-phosphate + H2O <=> myo-Inositol + Orthophosphate (R01187, EC 3.1.3.25). Catalysed by myo-inositol-1(or 4)-monophosphatase: RHOA_1986, suhB (RHOA_5418).
- 1-Phosphatidyl-D-myo-inositol => Inositol 1-phosphate. 1-Phosphatidyl-D-myo-inositol + H2O <=> Inositol 1-phosphate + 1,2-Diacyl-sn-glycerol (R03332, EC 3.1.4.3). Catalysed by phospholipase C: RHOA_2670.
- Inositol 1-phosphate => myo-Inositol. Inositol 1-phosphate + H2O <=> myo-Inositol + Orthophosphate (R01185, EC 3.1.3.25). Catalysed by myo-inositol-1(or 4)-monophosphatase: RHOA_1986, suhB.
- 3-Oxopropanoate => Acetyl-CoA. 3-Oxopropanoate + CoA + NAD+ <=> Acetyl-CoA + CO2 + NADH + H+ (R00705, EC 1.2.1.18, 1.2.1.27). Catalysed by malonate-semialdehyde dehydrogenase (acetylating) / methylmalonate-semialdehyde dehydrogenase: bauC (RHOA_3846), bauC (RHOA_5765).
- 3-Oxopropanoate => Acetyl-CoA. 3-Oxopropanoate + CoA + NADP+ <=> Acetyl-CoA + CO2 + NADPH + H+ (R00706, EC 1.2.1.18). Catalysed by malonate-semialdehyde dehydrogenase (acetylating) / methylmalonate-semialdehyde dehydrogenase: bauC.
- Glycerone phosphate => D-Glyceraldehyde 3-phosphate. D-Glyceraldehyde 3-phosphate <=> Glycerone phosphate (R01015, EC 5.3.1.1). Catalysed by triosephosphate isomerase (TIM): tpiA (RHOA_1196).
- myo-Inositol 4-phosphate => myo-Inositol. myo-Inositol 4-phosphate + H2O <=> myo-Inositol + Orthophosphate (R01186, EC 3.1.3.25). Catalysed by myo-inositol-1(or 4)-monophosphatase: RHOA_1986, suhB.
- D-Glucose 6-phosphate <=> 1D-myo-Inositol 3-phosphate (R07324, EC 5.5.1.4). Catalysed by myo-inositol-1-phosphate synthase: RHOA_0754.

This pathway is Inositol phosphate metabolism - Rhodovastum atsumiense.
KEGG pathway rap00562
Class: Metabolism > Carbohydrate metabolism
